# Caprolactam degradation - Bradyrhizobium vignae
KEGG pathway bvz00930
Organism: Bradyrhizobium vignae (Prokaryotes > Bacteria > Alphaproteobacteria > Bradyrhizobium)
Derived from the reference map by orthology, which does not show that the pathway is active here.
Class: Metabolism > Xenobiotics biodegradation and metabolism

Reactions
Cyclohexanone => epsilon-Caprolactone. Cyclohexanone + Oxygen + NADPH + H+ <=> epsilon-Caprolactone + NADP+ + H2O (R02231, EC 1.14.13.22). Catalysed by cyclohexanone monooxygenase: pamO (BRAD3257_5765).
epsilon-Caprolactone => 6-Hydroxyhexanoic acid. epsilon-Caprolactone + H2O <=> 6-Hydroxyhexanoic acid (R03751, EC 3.1.1.17, 3.1.1.83). Catalysed by gluconolactonase: BRAD3257_2554, BRAD3257_2796, BRAD3257_5744, BRAD3257_5890, BRAD3257_5897, BRAD3257_6043; epsilon-lactone hydrolase: BRAD3257_4361.
5-Carboxy-2-pentenoyl-CoA => (3S)-3-Hydroxyadipyl-CoA. 5-Carboxy-2-pentenoyl-CoA + H2O <=> (3S)-3-Hydroxyadipyl-CoA (R06942, EC 4.2.1.17). Catalysed by enoyl-CoA hydratase: fadB (BRAD3257_5673); 3-hydroxyacyl-CoA dehydrogenase / enoyl-CoA hydratase / 3-hydroxybutyryl-CoA epimerase: BRAD3257_6631, fadB (BRAD3257_0767).
(3S)-3-Hydroxyadipyl-CoA => 3-Oxoadipyl-CoA. (3S)-3-Hydroxyadipyl-CoA + NAD+ <=> 3-Oxoadipyl-CoA + NADH + H+ (R06941, EC 1.1.1.35). Catalysed by 3-hydroxyacyl-CoA dehydrogenase / enoyl-CoA hydratase / 3-hydroxybutyryl-CoA epimerase: BRAD3257_6631, fadB.
Cyclohexyl isocyanide => N-Cyclohexylformamide. N-Cyclohexylformamide <=> Cyclohexyl isocyanide + H2O (R05771, EC 4.2.1.103). Catalysed by cyclohexyl-isocyanide hydratase: inhA (BRAD3257_4752).
